Organism: Oropetium thomaeum
Source: MapMan bin assignment (PLAZA 5.0)

Genes assigned to this bin (1):
- Ot_Chr4_g07583

MapMan bin: RNA biosynthesis > RNA polymerase II-dependent transcription > transcription co-activation > SAGA complex > HAT histone acetyltransferase module > component ADA2
Identifier: 15.3.4.3.1.2
Parent bin: RNA biosynthesis > RNA polymerase II-dependent transcription > transcription co-activation > SAGA complex > HAT histone acetyltransferase module
